Riboflavin biosynthesis in Nonomuraea muscovyensis

Class: Cofactor biosynthesis. Proteins placed by automatic annotation (unreviewed entries).

Sub-pathway: 2-hydroxy-3-oxobutyl phosphate from D-ribulose 5-phosphate
Step 1 of 1: 3,4-dihydroxy-2-butanone-4-phosphate synthase (EC 4.1.99.12); GTP cyclohydrolase II (EC 3.5.4.25). Genes: ribBA (FHU36_000527, A0A7X0BWR9)
  D-ribulose 5-phosphate = (2S)-2-hydroxy-3-oxobutyl phosphate + formate + H(+) [RHEA:18457]
  GTP + 4 H2O = 2,5-diamino-6-hydroxy-4-(5-phosphoribosylamino)-pyrimidine + formate + 2 phosphate + 3 H(+) [RHEA:23704]

Sub-pathway: 5-amino-6-(D-ribitylamino)uracil from GTP
Step 2 of 4: diaminohydroxyphosphoribosylaminopyrimidine deaminase (EC 3.5.4.26); 5-amino-6-(5-phosphoribosylamino)uracil reductase (EC 1.1.1.193). Genes: FHU36_000530 (A0A7X0BYW2)
  2,5-diamino-6-hydroxy-4-(5-phosphoribosylamino)-pyrimidine + H2O + H(+) = 5-amino-6-(5-phospho-D-ribosylamino)uracil + NH4(+) [RHEA:21868]
  5-amino-6-(5-phospho-D-ribitylamino)uracil + NADP(+) = 5-amino-6-(5-phospho-D-ribosylamino)uracil + NADPH + H(+) [RHEA:17845]

Sub-pathway: riboflavin from 2-hydroxy-3-oxobutyl phosphate and 5-amino-6-(D-ribitylamino)uracil
Step 1 of 2: 6,7-dimethyl-8-ribityllumazine synthase (EC 2.5.1.78). Genes: ribH (FHU36_000526, A0A7X0BWH2)
  (2S)-2-hydroxy-3-oxobutyl phosphate + 5-amino-6-(D-ribitylamino)uracil = 6,7-dimethyl-8-(1-D-ribityl)lumazine + phosphate + 2 H2O + H(+) [RHEA:26152]

Not placed at a step:
Other members. Genes: FHU36_002627 (A0A7X0C0U4)
